One subsystem of KBase model GCF_000340825.1, a genome-scale metabolic model of Candidatus Kinetoplastidibacterium crithidiae TCC036E: 28 reactions and 20 genes.
The model file names no subsystems; reactions are grouped by the subsystem or pathway that their identifiers have in BiGG, VMH, KEGG or MetaCyc, so a group may be only a fragment of its pathway.

- ATP + AMP + H+ ⇌ 2 ADP in the cytosol. ATP:AMP phosphotransferase (EC 2.7.4.3), encoded by CDEE_RS01510.
- H2O + AMP ⇌ ribose-5-phosphate + Adenine in the cytosol. AMP phosphoribohydrolase (EC 3.2.2.4), encoded by CDEE_RS01485.
- H+ + 5'-Phosphoribosyl-4-carboxy-5-aminoimidazole → CO2 + AIR in the cytosol. 1-(5-Phospho-D-ribosyl)-5-amino-4-imidazolecarboxylate carboxy-lyase (EC 4.1.1.21), encoded by (CDEE_RS00670 and CDEE_RS00665) or CDEE_RS00670 or CDEE_RS00665.
- ATP + 5'-Phosphoribosylformylglycinamidine ⇌ ADP + Phosphate + H+ + AIR in the cytosol. 2-(Formamido)-N1-(5-phosphoribosyl)acetamidine cyclo-ligase (ADP-forming) (EC 6.3.3.1), encoded by CDEE_RS02890.
- 5-Hydroxy-2-oxo-4-ureido-2,5-dihydro-1H-imidazole-5-carboxylate → CO2 + (R)-Allantoin in the cytosol. rxn04457, no gene assigned.
- H2O + L-Glutamine + PRPP → PPi + L-Glutamate + H+ + 5-Phosphoribosylamine in the cytosol. 5-phosphoribosylamine:diphosphate phospho-alpha-D-ribosyltransferase (glutamate-amidating) (EC 2.4.2.14), encoded by CDEE_RS01665.
- ATP + Glycine + 5-Phosphoribosylamine → ADP + Phosphate + H+ + GAR in the cytosol. 5-Phospho-D-ribosylamine:glycine ligase (ADP-forming) (EC 6.3.4.13), encoded by CDEE_RS01085.
- 10-Formyltetrahydrofolate + GAR ⇌ H+ + Tetrahydrofolate + N-Formyl-GAR in the cytosol. 10-Formyltetrahydrofolate:5'-phosphoribosylglycinamide formyltransferase (EC 2.1.2.2), encoded by CDEE_RS01245.
- 10-Formyltetrahydrofolate + AICAR ⇌ Tetrahydrofolate + FAICAR in the cytosol. 10-Formyltetrahydrofolate:5'-phosphoribosyl-5-amino-4-imidazolecarboxamide formyltransferase (EC 2.1.2.3), encoded by CDEE_RS02805.
- H2O + IMP ⇌ FAICAR in the cytosol. IMP 1,2-hydrolase (decyclizing) (EC 2.1.2.3, 3.5.4.10), encoded by CDEE_RS02805.
- H2O + ATP + L-Glutamine + N-Formyl-GAR → ADP + Phosphate + L-Glutamate + H+ + 5'-Phosphoribosylformylglycinamidine in the cytosol. 5'-Phosphoribosylformylglycinamide:L-glutamine amido-ligase (ADP-forming) (EC 6.3.5.3), encoded by CDEE_RS01640.
- ATP + GDP ⇌ ADP + GTP in the cytosol. ATP:GDP phosphotransferase (EC 2.7.4.6), encoded by CDEE_RS02070.
- GTP + L-Aspartate + IMP → Phosphate + GDP + 2 H+ + Adenylosuccinate in the cytosol. IMP:L-aspartate ligase (GDP-forming) (EC 6.3.4.4), encoded by CDEE_RS02015.
- Adenylosuccinate ⇌ AMP + Fumarate in the cytosol. N6-(1,2-dicarboxyethyl)AMP AMP-lyase (fumarate-forming) (EC 4.3.2.2), encoded by CDEE_RS01905.
- SAICAR ⇌ H+ + Fumarate + AICAR in the cytosol. 1-(5'-Phosphoribosyl)-5-amino-4-(N-succinocarboxamide)-imidazole AMP-lyase (EC 4.3.2.2), encoded by CDEE_RS01905.
- H2O + AppppA → 2 ADP in the cytosol. P1,P4-bis(5'-adenosyl)-tetraphosphate nucleotidebisphosphohydrolase (EC 3.6.1.41), encoded by CDEE_RS03240.
- ATP + H+ + dGMP ⇌ ADP + dGDP in the cytosol. ATP:(d)GMP phosphotransferase (EC 2.7.4.12, 2.7.4.8), encoded by CDEE_RS01480.
- ATP + dGDP ⇌ ADP + dGTP in the cytosol. ATP:dGDP phosphotransferase (EC 2.7.4.6), encoded by CDEE_RS02070.
- H2O + dGTP ⇌ Deoxyguanosine + Triphosphate in the cytosol. dGTP triphosphohydrolase (EC 3.1.5.1), encoded by CDEE_RS03610.
- ATP + L-Aspartate + 5'-Phosphoribosyl-4-carboxy-5-aminoimidazole → ADP + Phosphate + H+ + SAICAR in the cytosol. 1-(5-Phosphoribosyl)-5-amino-4-carboxyimidazole:L-aspartate ligase (ADP-forming) (EC 6.3.2.6), encoded by CDEE_RS00660.
- ATP + IDP ⇌ ADP + ITP in the cytosol. ATP:IDP phosphotransferase (EC 2.7.4.6), encoded by CDEE_RS02070.
- ADP + trdrd → H2O + dADP + trdox in the cytosol. 2'-Deoxyadenosine 5'-diphosphate:oxidized-thioredoxin 2'-oxidoreductase (EC 1.17.4.1), encoded by CDEE_RS03200 or CDEE_RS03195.
- ATP + H+ + dAMP ⇌ ADP + dADP in the cytosol. ATP:dAMP phosphotransferase (EC 2.7.4.11, 2.7.4.3), encoded by CDEE_RS01510.
- ATP + dADP ⇌ ADP + dATP in the cytosol. ATP:dADP phosphotransferase (EC 2.7.4.6), encoded by CDEE_RS02070.
- H2O + NAD + IMP ⇌ NADH + H+ + XMP in the cytosol. IMP:NAD+ oxidoreductase (EC 1.1.1.205), encoded by CDEE_RS01820.
- ATP + NH3 + XMP → PPi + AMP + 3 H+ + GMP in the cytosol. Xanthosine-5'-phosphate:ammonia ligase (AMP-forming) (EC 6.3.4.1, 6.3.5.2), no gene assigned.
- ATP + H+ + GMP ⇌ ADP + GDP in the cytosol. ATP:GMP phosphotransferase (EC 2.7.4.8), encoded by CDEE_RS01480.
- GDP + trdrd → H2O + dGDP + trdox in the cytosol. 2'-Deoxyguanosine 5'-diphosphate:oxidized-thioredoxin 2'-oxidoreductase (EC 1.17.4.1), encoded by CDEE_RS03200 or CDEE_RS03195.

Subsystem: Purine metabolism